Pathway: Base excision repair - Azospirillum doebereinerae
KEGG pathway adj03410
Organism: Azospirillum doebereinerae (Prokaryotes > Bacteria > Alphaproteobacteria > Azospirillum)
Derived from the reference map by orthology, which does not show that the pathway is active here.
Class: Genetic Information Processing > Replication and repair

Genes:
  nth (ACIU1J_11350): (GenBank) endonuclease III [K10773; EC 3.2.2.-, 4.2.99.18]
  nth (ACIU1J_20545): (GenBank) endonuclease III domain-containing protein [K10773; EC 3.2.2.-, 4.2.99.18]
  nth (ACIU1J_22660): (GenBank) endonuclease III domain-containing protein [K10773; EC 3.2.2.-, 4.2.99.18]
  mutY (ACIU1J_17900): (GenBank) A/G-specific adenine glycosylase [K03575; EC 3.2.2.31]
  mutM (ACIU1J_12855): (GenBank) bifunctional DNA-formamidopyrimidine glycosylase/DNA-(apurinic or apyrimidinic site) lyase [K10563; EC 3.2.2.23, 4.2.99.18]
  ACIU1J_00670: DNA-3-methyladenine glycosylase family protein [K01247; EC 3.2.2.21]
  ACIU1J_19260: DNA-3-methyladenine glycosylase I [K01246; EC 3.2.2.20]
  ACIU1J_22885: uracil-DNA glycosylase family protein [K03649; EC 3.2.2.28]
  ACIU1J_01680: uracil-DNA glycosylase [K21929; EC 3.2.2.27]
  ACIU1J_20030: uracil-DNA glycosylase family protein [K21929; EC 3.2.2.27]
  ACIU1J_25045: UdgX family uracil-DNA binding protein [K21929; EC 3.2.2.27]
  ACIU1J_27755: UdgX family uracil-DNA binding protein [K21929; EC 3.2.2.27]
  ACIU1J_04800: exodeoxyribonuclease III [K01142; EC 3.1.11.2]
  xth (ACIU1J_12075): (GenBank) exodeoxyribonuclease III [K01142; EC 3.1.11.2]
  polA (ACIU1J_26925): (GenBank) DNA polymerase I [K02335; EC 2.7.7.7]
  recJ (ACIU1J_19100): (GenBank) single-stranded-DNA-specific exonuclease RecJ [K07462; EC 3.1.-.-]
  ligA (ACIU1J_06655): (GenBank) NAD-dependent DNA ligase LigA [K01972; EC 6.5.1.2]
